phytol salvage pathway

Organism: Zea mays Ky21
Source: MaizeGDB_E2P2_Ky21 E2P2 pathway table (computationally predicted pathway/genome database)

Reactions in order:
1. phytol + CTP => H+ + phytyl monophosphate + CDP (EC 2.7.1.182; RXN-7683)
   enzyme: phytol kinase, encoded by Zm00031ab069320
2. phytyl monophosphate + a nucleoside triphosphate => phytyl diphosphate + a nucleoside diphosphate (EC 2.7.4; RXN-7763)
   no enzyme is linked to this step in the database

Genes (1): Zm00031ab069320

Identifier: PWY-5107
Synonyms: phytyl-PP biosynthesis (from phytol); phytyl-diphosphate biosynthesis (from phytol)
Pathway class: Diterpenoid Biosynthesis
Linked pathways: phytyl diphosphate -> vitamin E biosynthesis (tocopherols) -> phylloquinol biosynthesis; phytol -> chlorophyll a degradation I
Evidence in the reference record: experimental
References: PMID 16306049, 16361393

Summary (from the reference record of this pathway):
General Information: During senescence chlorophyll is degraded by chlorophyllase. This results in the release of large amounts of chlorophyllide and phytol. Although the degradation pathway of chlorophyllide (see chlorophyll a degradation I) has been the subject of a number of studies, the fate of phytol is not so clear. It has been shown that chlorophyll degradation is linked to vitamin E biosynthesis (tocopherols) during senescence, prompting the hypothesis that phytol released from chlorophyll might be channeled into tocopherol synthesis via a salvage pathway. This view was further supported by the phenotype of the Arabidopsis phytol kinase mutant vte5-1. Blocking the first step of phytol salvage, the mutant seed tocopherol levels were reduced to 20% of the wild type[PMID 16361393]. Feeding experiments of Arabidopsis seedlings with radioactive phytol have indeed shown that, besides chlorophyll, free phytol is incorporated into tocopherol and a variety of undefined lipid esters [PMID 16306049]. Moreover, although it is unlikely that large amounts of phytol released from chlorophyll degradation be incorporated into phylloquinone, this compound was nevertheless identified as a product of phytol recycling along with the other lipid esters [PMID 16306049]. Enzymatic steps: Although both enzyme activities required for this pathway (phytol kinase and phytyl-P kinase activities) have been detected in plants, only the enzymes catalyzing the phytol kinase reaction has been isolated: a mutant involved in tocopherol biosynthesis in Arabidopsis (vte5-1) has been shown to be affected in phytyl-P formation. The gene affected by the mutation was subsequently shown to encode a protein with phytol kinase activity when heterologously expressed in E. coli[PMID 16361393].
